Pyridoxine 5'-phosphate biosynthesis in Tyto alba

Class: Cofactor biosynthesis. Proteins placed by automatic annotation (unreviewed entries).

Sub-pathway: pyridoxine 5'-phosphate from D-erythrose 4-phosphate
Step 3 of 5: phosphoserine transaminase (EC 2.6.1.52). Genes: N341_05481 (A0A093F189)
  O-phospho-L-serine + 2-oxoglutarate = 3-phosphooxypyruvate + L-glutamate [RHEA:14329]
